Histidine metabolism - Corallococcus macrosporus HW-1
KEGG pathway mfu00340
Organism: Corallococcus macrosporus HW-1 (Prokaryotes > Bacteria > Myxococcota > Corallococcus)
Projected from a reference pathway through KEGG orthologs, so not all of it need apply to this organism.
Class: Metabolism > Amino acid metabolism

Histidine biosynthesis, PRPP => histidine (module M00026, complete in this genome):
1) 5-Phospho-alpha-D-ribose 1-diphosphate <=> 1-(5-Phospho-D-ribosyl)-ATP. 1-(5-Phospho-D-ribosyl)-ATP + Diphosphate <=> ATP + 5-Phospho-alpha-D-ribose 1-diphosphate (R01071, EC 2.4.2.17). Catalysed by ATP phosphoribosyltransferase: LILAB_29290.
2) 1-(5-Phospho-D-ribosyl)-ATP => Phosphoribosyl-AMP. 1-(5-Phospho-D-ribosyl)-ATP + H2O <=> Phosphoribosyl-AMP + Diphosphate (R04035, EC 3.6.1.31). Catalysed by phosphoribosyl-AMP cyclohydrolase / phosphoribosyl-ATP pyrophosphohydrolase: LILAB_29250.
3) Phosphoribosyl-AMP => 5-(5-Phospho-D-ribosylaminoformimino)-1-(5-phosphoribosyl)-imidazole-4-carboxamide. Phosphoribosyl-AMP + H2O <=> 5-(5-Phospho-D-ribosylaminoformimino)-1-(5-phosphoribosyl)-imidazole-4-carboxamide (R04037, EC 3.5.4.19). Catalysed by phosphoribosyl-AMP cyclohydrolase / phosphoribosyl-ATP pyrophosphohydrolase: LILAB_29250.
4) 5-(5-Phospho-D-ribosylaminoformimino)-1-(5-phosphoribosyl)-imidazole-4-carboxamide <=> N-(5'-Phospho-D-1'-ribulosylformimino)-5-amino-1-(5''-phospho-D-ribosyl)-4-imidazolecarboxamide (R04640, EC 5.3.1.16). Catalysed by phosphoribosyl isomerase A: LILAB_29270.
5) N-(5'-Phospho-D-1'-ribulosylformimino)-5-amino-1-(5''-phospho-D-ribosyl)-4-imidazolecarboxamide => D-erythro-1-(Imidazol-4-yl)glycerol 3-phosphate. N-(5'-Phospho-D-1'-ribulosylformimino)-5-amino-1-(5''-phospho-D-ribosyl)-4-imidazolecarboxamide + L-Glutamine <=> D-erythro-1-(Imidazol-4-yl)glycerol 3-phosphate + 1-(5'-Phosphoribosyl)-5-amino-4-imidazolecarboxamide + L-Glutamate (R04558, EC 4.3.2.10). Catalysed by imidazole glycerol-phosphate synthase subunit HisF: LILAB_29260; imidazole glycerol-phosphate synthase subunit HisH: LILAB_29275.
6) D-erythro-1-(Imidazol-4-yl)glycerol 3-phosphate => 3-(Imidazol-4-yl)-2-oxopropyl phosphate. D-erythro-1-(Imidazol-4-yl)glycerol 3-phosphate <=> 3-(Imidazol-4-yl)-2-oxopropyl phosphate + H2O (R03457, EC 4.2.1.19). Catalysed by imidazoleglycerol-phosphate dehydratase: LILAB_29265.
7) 3-(Imidazol-4-yl)-2-oxopropyl phosphate <=> L-Histidinol phosphate. L-Histidinol phosphate + 2-Oxoglutarate <=> 3-(Imidazol-4-yl)-2-oxopropyl phosphate + L-Glutamate (R03243, EC 2.6.1.9). Catalysed by histidinol-phosphate aminotransferase: LILAB_28305, LILAB_29280.
8) L-Histidinol phosphate => L-Histidinol. L-Histidinol phosphate + H2O <=> L-Histidinol + Orthophosphate (R03013, EC 3.1.3.15). Catalysed by histidinol-phosphatase: LILAB_29255.
9) L-Histidinol => L-Histidinal. L-Histidinol + NAD+ <=> L-Histidinal + NADH + H+ (R03012, EC 1.1.1.23). Catalysed by histidinol dehydrogenase: LILAB_29285.
10) L-Histidinal => L-Histidine. L-Histidinal + H2O + NAD+ <=> L-Histidine + NADH + H+ (R01163, EC 1.1.1.23). Catalysed by histidinol dehydrogenase: LILAB_29285.

Histidine degradation, histidine => N-formiminoglutamate => glutamate (module M00045, partly present):
1) L-Histidine => Urocanate. L-Histidine <=> Urocanate + Ammonia (R01168, EC 4.3.1.3). Catalysed by histidine ammonia-lyase: LILAB_25070.
2) Urocanate => 4-Imidazolone-5-propanoate. 4-Imidazolone-5-propanoate <=> Urocanate + H2O (R02914, EC 4.2.1.49). Catalysed by urocanate hydratase: LILAB_29845.
3) 4-Imidazolone-5-propanoate => N-Formimino-L-glutamate. 4-Imidazolone-5-propanoate + H2O <=> N-Formimino-L-glutamate (R02288, EC 3.5.2.7). Catalysed by imidazolonepropionase: LILAB_29860.
4) N-Formimino-L-glutamate => N-Formyl-L-glutamate. N-Formimino-L-glutamate + H2O <=> N-Formyl-L-glutamate + Ammonia (R02286, EC 3.5.3.13). Catalysed by formimidoylglutamate deiminase: LILAB_03640.
5) N-Formyl-L-glutamate => L-Glutamate. Reaction R00525. No gene is listed for this step.

Further reactions:
  L-Histidine => Hercynine. L-Histidine + 3 S-Adenosyl-L-methionine + H+ <=> Hercynine + 3 S-Adenosyl-L-homocysteine (R01169, EC 2.1.1.44). Catalysed by L-histidine Nalpha-methyltransferase: LILAB_08960.
  gamma-L-Glutamyl-L-cysteine + Hercynine => gamma-L-Glutamyl-S-(hercyn-2-yl)-L-cysteine S-oxide. Hercynine + gamma-L-Glutamyl-L-cysteine + Oxygen <=> gamma-L-Glutamyl-S-(hercyn-2-yl)-L-cysteine S-oxide + H2O (R11013, EC 1.14.99.50). Catalysed by gamma-glutamyl hercynylcysteine S-oxide synthase: LILAB_08965.
  Imidazole-4-acetaldehyde => Imidazole-4-acetate. Imidazole-4-acetaldehyde + NAD+ + H2O <=> Imidazole-4-acetate + NADH + H+ (R04065, EC 1.2.1.3). Catalysed by aldehyde dehydrogenase (NAD+): LILAB_05690, LILAB_05695, LILAB_11495.

Modules complete in this genome:
  Histidine biosynthesis, PRPP => histidine (M00026)
